Glyoxylate and dicarboxylate metabolism - Ips typographus (European spruce bark beetle)
KEGG pathway ity00630
Organism: Ips typographus (European spruce bark beetle)
Derived from the reference map by orthology, which does not show that the pathway is active here.
Only part of this genome's gene assignments is listed here.
Class: Metabolism > Carbohydrate metabolism

## Reactions
* Hydroxypyruvate => D-Glycerate. D-Glycerate + NAD+ <=> Hydroxypyruvate + NADH + H+ (R01388, EC 1.1.1.81). Catalysed by glyoxylate/hydroxypyruvate reductase: 145725944.
* Hydroxypyruvate => D-Glycerate. D-Glycerate + NADP+ <=> Hydroxypyruvate + NADPH + H+ (R01392, EC 1.1.1.79, 1.1.1.81). Catalysed by glyoxylate/hydroxypyruvate reductase: 145725944.
* Glycine => Ammonia. Glycine + Tetrahydrofolate + NAD+ <=> 5,10-Methylenetetrahydrofolate + Ammonia + CO2 + NADH + H+ (R01221, EC 1.4.1.27). Catalysed by dihydrolipoyl dehydrogenase: 145736167.
* (S)-Malate <=> Oxaloacetate. (S)-Malate + NAD+ <=> Oxaloacetate + NADH + H+ (R00342, EC 1.1.1.37). Catalysed by malate dehydrogenase: Mdh2 (145726232).
* Glycolate <=> Glyoxylate. Glycolate + NADP+ <=> Glyoxylate + NADPH + H+ (R00465, EC 1.1.1.79). Catalysed by glyoxylate/hydroxypyruvate reductase: 145725944.
* Acetate => Acetyl-CoA. ATP + Acetate + CoA <=> AMP + Diphosphate + Acetyl-CoA (R00235, EC 6.2.1.1). Catalysed by acetyl-CoA synthetase: AcCoAS (145731926).
